Organism: Thermoclostridium stercorarium subsp. stercorarium DSM 8532. Proteins placed by automatic annotation (unreviewed entries).

Sub-pathway: UMP from uracil
Step 1 of 1: uracil phosphoribosyltransferase (EC 2.4.2.9). Genes: upp (Cst_c25630, L7VMR7)
  UMP + diphosphate = 5-phospho-alpha-D-ribose 1-diphosphate + uracil [RHEA:13017]

Pathway: UMP biosynthesis via salvage pathway (pyrimidine metabolism) in Thermoclostridium stercorarium subsp. stercorarium DSM 8532.
